# Lysine biosynthesis - Citrobacter arsenatis
KEGG pathway cars00300
Organism: Citrobacter arsenatis (Prokaryotes > Bacteria > Enterobacteria > Citrobacter)
Derived from the reference map by orthology, which does not show that the pathway is active here.
Class: Metabolism > Amino acid metabolism

Lysine biosynthesis, succinyl-DAP pathway, aspartate => lysine (module M00016, complete in this genome)
Step 1: L-Aspartate => 4-Phospho-L-aspartate. ATP + L-Aspartate <=> ADP + 4-Phospho-L-aspartate (R00480, EC 2.7.2.4). Catalysed by aspartate kinase: lysC (E1B03_02580), lysC (E1B03_14975); bifunctional aspartokinase / homoserine dehydrogenase 1: thrA (E1B03_04545); bifunctional aspartokinase / homoserine dehydrogenase 2: E1B03_02110.
Step 2: 4-Phospho-L-aspartate => L-Aspartate 4-semialdehyde. L-Aspartate 4-semialdehyde + Orthophosphate + NADP+ <=> 4-Phospho-L-aspartate + NADPH + H+ (R02291, EC 1.2.1.11). Catalysed by aspartate-semialdehyde dehydrogenase: asd (E1B03_24620).
Step 3: L-Aspartate 4-semialdehyde => (2S,4S)-4-Hydroxy-2,3,4,5-tetrahydrodipicolinate. L-Aspartate 4-semialdehyde + Pyruvate <=> (2S,4S)-4-Hydroxy-2,3,4,5-tetrahydrodipicolinate + H2O (R10147, EC 4.3.3.7). Catalysed by 4-hydroxy-tetrahydrodipicolinate synthase: E1B03_13130, dapA (E1B03_19360).
Step 4: (2S,4S)-4-Hydroxy-2,3,4,5-tetrahydrodipicolinate => 2,3,4,5-Tetrahydrodipicolinate. 2,3,4,5-Tetrahydrodipicolinate + NAD+ + H2O <=> (2S,4S)-4-Hydroxy-2,3,4,5-tetrahydrodipicolinate + NADH + H+ (R04198, EC 1.17.1.8). Catalysed by 4-hydroxy-tetrahydrodipicolinate reductase: dapB (E1B03_04700). Alternatively: 2,3,4,5-Tetrahydrodipicolinate + NADP+ + H2O <=> (2S,4S)-4-Hydroxy-2,3,4,5-tetrahydrodipicolinate + NADPH + H+ (R04199, EC 1.17.1.8). Catalysed by 4-hydroxy-tetrahydrodipicolinate reductase: dapB.
Step 5: 2,3,4,5-Tetrahydrodipicolinate => N-Succinyl-2-L-amino-6-oxoheptanedioate. Succinyl-CoA + 2,3,4,5-Tetrahydrodipicolinate + H2O <=> CoA + N-Succinyl-2-L-amino-6-oxoheptanedioate (R04365, EC 2.3.1.117). Catalysed by 2,3,4,5-tetrahydropyridine-2,6-dicarboxylate N-succinyltransferase: dapD (E1B03_05330).
Step 6: N-Succinyl-2-L-amino-6-oxoheptanedioate <=> N-Succinyl-LL-2,6-diaminoheptanedioate. N-Succinyl-LL-2,6-diaminoheptanedioate + 2-Oxoglutarate <=> N-Succinyl-2-L-amino-6-oxoheptanedioate + L-Glutamate (R04475, EC 2.6.1.17). Catalysed by acetylornithine/N-succinyldiaminopimelate aminotransferase: E1B03_24340.
Step 7: N-Succinyl-LL-2,6-diaminoheptanedioate => LL-2,6-Diaminoheptanedioate. N-Succinyl-LL-2,6-diaminoheptanedioate + H2O <=> Succinate + LL-2,6-Diaminoheptanedioate (R02734, EC 3.5.1.18). Catalysed by succinyl-diaminopimelate desuccinylase: dapE (E1B03_19325).
Step 8: LL-2,6-Diaminoheptanedioate <=> meso-2,6-Diaminoheptanedioate (R02735, EC 5.1.1.7). Catalysed by diaminopimelate epimerase: dapF (E1B03_01425).
Step 9: meso-2,6-Diaminoheptanedioate => L-Lysine. meso-2,6-Diaminoheptanedioate <=> L-Lysine + CO2 (R00451, EC 4.1.1.20). Catalysed by diaminopimelate decarboxylase: lysA (E1B03_21520).

Further reactions
* meso-2,6-Diaminoheptanedioate => UDP-N-acetylmuramoyl-L-alanyl-gamma-D-glutamyl-meso-2,6-diaminopimelate. ATP + UDP-N-acetylmuramoyl-L-alanyl-D-glutamate + meso-2,6-Diaminoheptanedioate <=> ADP + Orthophosphate + UDP-N-acetylmuramoyl-L-alanyl-gamma-D-glutamyl-meso-2,6-diaminopimelate (R02788, EC 6.3.2.13). Catalysed by UDP-N-acetylmuramoyl-L-alanyl-D-glutamate--2,6-diaminopimelate ligase: murE (E1B03_04970).
* UDP-N-acetylmuramoyl-L-alanyl-gamma-D-glutamyl-meso-2,6-diaminopimelate => UDP-N-acetylmuramoyl-L-alanyl-D-glutamyl-6-carboxy-L-lysyl-D-alanyl-D-alanine. ATP + UDP-N-acetylmuramoyl-L-alanyl-gamma-D-glutamyl-meso-2,6-diaminopimelate + D-Alanyl-D-alanine <=> ADP + Orthophosphate + UDP-N-acetylmuramoyl-L-alanyl-D-glutamyl-6-carboxy-L-lysyl-D-alanyl-D-alanine (R04617, EC 6.3.2.10). Catalysed by UDP-N-acetylmuramoyl-tripeptide--D-alanyl-D-alanine ligase: murF (E1B03_04975).
* L-Homoserine <=> L-Aspartate 4-semialdehyde. L-Homoserine + NAD+ <=> L-Aspartate 4-semialdehyde + NADH + H+ (R01773, EC 1.1.1.3). Catalysed by bifunctional aspartokinase / homoserine dehydrogenase 1: thrA; bifunctional aspartokinase / homoserine dehydrogenase 2: E1B03_02110.
* L-Homoserine <=> L-Aspartate 4-semialdehyde. L-Homoserine + NADP+ <=> L-Aspartate 4-semialdehyde + NADPH + H+ (R01775, EC 1.1.1.3). Catalysed by bifunctional aspartokinase / homoserine dehydrogenase 1: thrA; bifunctional aspartokinase / homoserine dehydrogenase 2: E1B03_02110.

Modules complete in this genome
* Lysine biosynthesis, succinyl-DAP pathway, aspartate => lysine (M00016)
